Organism: Puccinia sorghi. Proteins placed by automatic annotation (unreviewed entries).

Sub-pathway: D-glyceraldehyde 3-phosphate and glycerone phosphate from D-glucose
Step 1 of 4: hexokinase (EC 2.7.1.1). Genes: VP01_573g9 (A0A0L6UIJ5)
  a D-hexose + ATP = a D-hexose 6-phosphate + ADP + H(+) [RHEA:22740]
  D-fructose + ATP = D-fructose 6-phosphate + ADP + H(+) [RHEA:16125]
Step 2 of 4: glucose-6-phosphate isomerase (EC 5.3.1.9). Genes: pgi (VP01_595g7, A0A0L6UHM3)
  alpha-D-glucose 6-phosphate = beta-D-fructose 6-phosphate [RHEA:11816]
Step 3 of 4: 6-phosphofructokinase (EC 2.7.1.11). Genes: VP01_1350g4 (A0A0L6VNV7)
  beta-D-fructose 6-phosphate + ATP = beta-D-fructose 1,6-bisphosphate + ADP + H(+) [RHEA:16109]
Step 4 of 4: fructose-bisphosphate aldolase (EC 4.1.2.13). Genes: fbaA (VP01_597g10, A0A0L6UHK0), VP01_2363g2 (A0A0L6V7V5)
  beta-D-fructose 1,6-bisphosphate = D-glyceraldehyde 3-phosphate + dihydroxyacetone phosphate [RHEA:14729]

Sub-pathway: D-glyceraldehyde 3-phosphate from glycerone phosphate
Step 1 of 1: triose-phosphate isomerase (EC 5.3.1.1). Genes: tpiA (VP01_246g7, A0A0L6V5Y1)
  D-glyceraldehyde 3-phosphate = dihydroxyacetone phosphate [RHEA:18585]

Sub-pathway: pyruvate from D-glyceraldehyde 3-phosphate
Step 1 of 5: glyceraldehyde-3-phosphate dehydrogenase (phosphorylating) (EC 1.2.1.12); glyceraldehyde-3-phosphate dehydrogenase (NAD(P)(+)) (phosphorylating) (EC 1.2.1.59). Genes: gap (VP01_375g5, A0A0L6UUL9)
  D-glyceraldehyde 3-phosphate + phosphate + NAD(+) = (2R)-3-phospho-glyceroyl phosphate + NADH + H(+) [RHEA:10300]
Step 3 of 5: phosphoglycerate mutase (2,3-diphosphoglycerate-dependent) (EC 5.4.2.11); phosphoglycerate mutase (2,3-diphosphoglycerate-independent) (EC 5.4.2.12). Genes: VP01_571g4 (A0A0L6UIN8)
  (2R)-2-phosphoglycerate = (2R)-3-phosphoglycerate [RHEA:15901]
Step 4 of 5: phosphopyruvate hydratase (EC 4.2.1.11). Genes: eno (VP01_1008g11, A0A0L6VV47)
  (2R)-2-phosphoglycerate = phosphoenolpyruvate + H2O [RHEA:10164]
Step 5 of 5: pyruvate kinase (EC 2.7.1.40). Genes: pyk (VP01_1883g3, A0A0L6VDK8)
  pyruvate + ATP = phosphoenolpyruvate + ADP + H(+) [RHEA:18157]

Not placed at a step:
Other members. Genes: VP01_286g3 (A0A0L6V1W1), gap (VP01_1032g3, A0A0L6VUN1)

Pathway: glycolysis (carbohydrate degradation) in Puccinia sorghi.
